Pathway: Fatty acid biosynthesis - Campylobacter sp. RM16704
KEGG pathway camr00061
Organism: Campylobacter sp. RM16704 (Prokaryotes > Bacteria > Campylobacterota > Campylobacter)
Genes are placed on KEGG's reference pathway by orthology. The organism may not use every step.
Class: Metabolism > Lipid metabolism

## Fatty acid biosynthesis, initiation (module M00082, complete in this genome)
(1) Acetyl-CoA <=> Malonyl-CoA. ATP + Acetyl-CoA + HCO3- <=> ADP + Orthophosphate + Malonyl-CoA (R00742, EC 6.4.1.2). Catalysed by acetyl-CoA carboxylase, biotin carboxylase subunit: accC (CAQ16704_1307); acetyl-CoA carboxylase carboxyl transferase subunit alpha: accA (CAQ16704_0298); acetyl-CoA carboxylase carboxyl transferase subunit beta: accD (CAQ16704_0217); acetyl-CoA carboxylase biotin carboxyl carrier protein: accB (CAQ16704_1308).
(2) Malonyl-CoA => Malonyl-[acyl-carrier protein]. Malonyl-CoA + Acyl-carrier protein <=> CoA + Malonyl-[acyl-carrier protein] (R01626, EC 2.3.1.39). Catalysed by [acyl-carrier-protein] S-malonyltransferase: fabD (CAQ16704_0207).
(3) From the substrate of step 1: Acetyl-CoA => Acetyl-[acyl-carrier protein]. Reaction R01624. No gene is listed for this step.
(4) Acetyl-[acyl-carrier protein] + Malonyl-[acyl-carrier protein] => Acetoacetyl-[acp]. Acetyl-[acyl-carrier protein] + Malonyl-[acyl-carrier protein] <=> Acetoacetyl-[acp] + CO2 + Acyl-carrier protein (R04355, EC 2.3.1.179). Catalysed by 3-oxoacyl-[acyl-carrier-protein] synthase II: fabF (CAQ16704_0297).
* Alternative to steps 3-4: Acetyl-CoA + Malonyl-[acyl-carrier protein] => Acetoacetyl-[acp]. Acetyl-CoA + Malonyl-[acyl-carrier protein] <=> Acetoacetyl-[acp] + CoA + CO2 (R10707, EC 2.3.1.180). Catalysed by 3-oxoacyl-[acyl-carrier-protein] synthase III: CAQ16704_1319, fabH (CAQ16704_1343).

## Further reactions
* Acetoacetyl-[acp] <=> (3R)-3-Hydroxybutanoyl-[acyl-carrier protein]. (3R)-3-Hydroxybutanoyl-[acyl-carrier protein] + NADP+ <=> Acetoacetyl-[acp] + NADPH + H+ (R04533, EC 1.1.1.100). Catalysed by 3-oxoacyl-[acyl-carrier protein] reductase: fabG (CAQ16704_0280).
* (3R)-3-Hydroxybutanoyl-[acyl-carrier protein] <=> But-2-enoyl-[acyl-carrier protein]. (3R)-3-Hydroxybutanoyl-[acyl-carrier protein] <=> But-2-enoyl-[acyl-carrier protein] + H2O (R04428, EC 4.2.1.59). Catalysed by 3-hydroxyacyl-[acyl-carrier-protein] dehydratase: fabZ (CAQ16704_1408).
* Butyryl-[acp] + Malonyl-[acyl-carrier protein] => 3-Oxohexanoyl-[acp]. Butyryl-[acp] + Malonyl-[acyl-carrier protein] <=> 3-Oxohexanoyl-[acp] + CO2 + Acyl-carrier protein (R04952, EC 2.3.1.179). Catalysed by 3-oxoacyl-[acyl-carrier-protein] synthase II: fabF.
* 3-Oxohexanoyl-[acp] <=> (3R)-3-Hydroxyhexanoyl-[acyl-carrier protein]. (3R)-3-Hydroxyhexanoyl-[acyl-carrier protein] + NADP+ <=> 3-Oxohexanoyl-[acp] + NADPH + H+ (R04953, EC 1.1.1.100). Catalysed by 3-oxoacyl-[acyl-carrier protein] reductase: fabG.
* (3R)-3-Hydroxyhexanoyl-[acyl-carrier protein] <=> trans-Hex-2-enoyl-[acp]. (3R)-3-Hydroxyhexanoyl-[acyl-carrier protein] <=> trans-Hex-2-enoyl-[acp] + H2O (R04954, EC 4.2.1.59). Catalysed by 3-hydroxyacyl-[acyl-carrier-protein] dehydratase: fabZ.
* Hexanoyl-[acp] + Malonyl-[acyl-carrier protein] => 3-Oxooctanoyl-[acp]. Hexanoyl-[acp] + Malonyl-[acyl-carrier protein] <=> 3-Oxooctanoyl-[acp] + CO2 + Acyl-carrier protein (R04957, EC 2.3.1.179). Catalysed by 3-oxoacyl-[acyl-carrier-protein] synthase II: fabF.
* 3-Oxooctanoyl-[acp] <=> (3R)-3-Hydroxyoctanoyl-[acyl-carrier protein]. (3R)-3-Hydroxyoctanoyl-[acyl-carrier protein] + NADP+ <=> 3-Oxooctanoyl-[acp] + NADPH + H+ (R04536, EC 1.1.1.100). Catalysed by 3-oxoacyl-[acyl-carrier protein] reductase: fabG.
* (3R)-3-Hydroxyoctanoyl-[acyl-carrier protein] <=> trans-Oct-2-enoyl-[acp]. (3R)-3-Hydroxyoctanoyl-[acyl-carrier protein] <=> trans-Oct-2-enoyl-[acp] + H2O (R04537, EC 4.2.1.59). Catalysed by 3-hydroxyacyl-[acyl-carrier-protein] dehydratase: fabZ.
* Octanoyl-[acp] + Malonyl-[acyl-carrier protein] => 3-Oxodecanoyl-[acp]. Octanoyl-[acp] + Malonyl-[acyl-carrier protein] <=> 3-Oxodecanoyl-[acp] + CO2 + Acyl-carrier protein (R04960, EC 2.3.1.179). Catalysed by 3-oxoacyl-[acyl-carrier-protein] synthase II: fabF.
* 3-Oxodecanoyl-[acp] <=> (3R)-3-Hydroxydecanoyl-[acyl-carrier protein]. (3R)-3-Hydroxydecanoyl-[acyl-carrier protein] + NADP+ <=> 3-Oxodecanoyl-[acp] + NADPH (R04534, EC 1.1.1.100). Catalysed by 3-oxoacyl-[acyl-carrier protein] reductase: fabG.
* (3R)-3-Hydroxydecanoyl-[acyl-carrier protein] <=> trans-Dec-2-enoyl-[acp]. (3R)-3-Hydroxydecanoyl-[acyl-carrier protein] <=> trans-Dec-2-enoyl-[acp] + H2O (R04535, EC 4.2.1.59). Catalysed by 3-hydroxyacyl-[acyl-carrier-protein] dehydratase: fabZ.
* Decanoyl-[acp] + Malonyl-[acyl-carrier protein] => 3-Oxododecanoyl-[acp]. Decanoyl-[acp] + Malonyl-[acyl-carrier protein] <=> 3-Oxododecanoyl-[acp] + CO2 + Acyl-carrier protein (R04963, EC 2.3.1.179). Catalysed by 3-oxoacyl-[acyl-carrier-protein] synthase II: fabF.
* 3-Oxododecanoyl-[acp] <=> (3R)-3-Hydroxydodecanoyl-[acyl-carrier protein]. (3R)-3-Hydroxydodecanoyl-[acyl-carrier protein] + NADP+ <=> 3-Oxododecanoyl-[acp] + NADPH + H+ (R04964, EC 1.1.1.100). Catalysed by 3-oxoacyl-[acyl-carrier protein] reductase: fabG.
* (3R)-3-Hydroxydodecanoyl-[acyl-carrier protein] <=> trans-Dodec-2-enoyl-[acp]. (3R)-3-Hydroxydodecanoyl-[acyl-carrier protein] <=> trans-Dodec-2-enoyl-[acp] + H2O (R04965, EC 4.2.1.59). Catalysed by 3-hydroxyacyl-[acyl-carrier-protein] dehydratase: fabZ.
* Dodecanoyl-[acyl-carrier protein] + Malonyl-[acyl-carrier protein] => 3-Oxotetradecanoyl-[acp]. Dodecanoyl-[acyl-carrier protein] + Malonyl-[acyl-carrier protein] <=> 3-Oxotetradecanoyl-[acp] + CO2 + Acyl-carrier protein (R04726, EC 2.3.1.179). Catalysed by 3-oxoacyl-[acyl-carrier-protein] synthase II: fabF.
* 3-Oxotetradecanoyl-[acp] <=> (3R)-3-Hydroxytetradecanoyl-[acyl-carrier protein]. (3R)-3-Hydroxytetradecanoyl-[acyl-carrier protein] + NADP+ <=> 3-Oxotetradecanoyl-[acp] + NADPH + H+ (R04566, EC 1.1.1.100). Catalysed by 3-oxoacyl-[acyl-carrier protein] reductase: fabG.
* (3R)-3-Hydroxytetradecanoyl-[acyl-carrier protein] <=> trans-Tetradec-2-enoyl-[acp]. (3R)-3-Hydroxytetradecanoyl-[acyl-carrier protein] <=> trans-Tetradec-2-enoyl-[acp] + H2O (R04568, EC 4.2.1.59). Catalysed by 3-hydroxyacyl-[acyl-carrier-protein] dehydratase: fabZ.
* Tetradecanoyl-[acp] + Malonyl-[acyl-carrier protein] => 3-Oxohexadecanoyl-[acp]. Tetradecanoyl-[acp] + Malonyl-[acyl-carrier protein] <=> 3-Oxohexadecanoyl-[acp] + CO2 + Acyl-carrier protein (R04968, EC 2.3.1.179). Catalysed by 3-oxoacyl-[acyl-carrier-protein] synthase II: fabF.
* 3-Oxohexadecanoyl-[acp] <=> (3R)-3-Hydroxypalmitoyl-[acyl-carrier protein]. (3R)-3-Hydroxypalmitoyl-[acyl-carrier protein] + NADP+ <=> 3-Oxohexadecanoyl-[acp] + NADPH + H+ (R04543, EC 1.1.1.100). Catalysed by 3-oxoacyl-[acyl-carrier protein] reductase: fabG.
* (3R)-3-Hydroxypalmitoyl-[acyl-carrier protein] <=> trans-Hexadec-2-enoyl-[acp]. (3R)-3-Hydroxypalmitoyl-[acyl-carrier protein] <=> trans-Hexadec-2-enoyl-[acp] + H2O (R04544, EC 4.2.1.59). Catalysed by 3-hydroxyacyl-[acyl-carrier-protein] dehydratase: fabZ.
* Acyl-[acyl-carrier protein] + Malonyl-[acyl-carrier protein] => 3-Oxoacyl-[acyl-carrier protein]. Acyl-[acyl-carrier protein] + Malonyl-[acyl-carrier protein] <=> 3-Oxoacyl-[acyl-carrier protein] + CO2 + Acyl-carrier protein (R02768, EC 2.3.1.179). Catalysed by 3-oxoacyl-[acyl-carrier-protein] synthase II: fabF.
* 3-Oxoacyl-[acyl-carrier protein] <=> (3R)-3-Hydroxyacyl-[acyl-carrier protein]. (3R)-3-Hydroxyacyl-[acyl-carrier protein] + NADP+ <=> 3-Oxoacyl-[acyl-carrier protein] + NADPH + H+ (R02767, EC 1.1.1.100). Catalysed by 3-oxoacyl-[acyl-carrier protein] reductase: fabG.
* (3R)-3-Hydroxyacyl-[acyl-carrier protein] <=> trans-2,3-Dehydroacyl-[acyl-carrier protein]. (3R)-3-Hydroxyacyl-[acyl-carrier protein] <=> trans-2,3-Dehydroacyl-[acyl-carrier protein] + H2O (R10208, EC 4.2.1.59). Catalysed by 3-hydroxyacyl-[acyl-carrier-protein] dehydratase: fabZ.
* Hexadecanoyl-[acp] + Malonyl-[acyl-carrier protein] => 3-Oxostearoyl-[acp]. Hexadecanoyl-[acp] + Malonyl-[acyl-carrier protein] <=> 3-Oxostearoyl-[acp] + Acyl-carrier protein + CO2 (R07762, EC 2.3.1.179). Catalysed by 3-oxoacyl-[acyl-carrier-protein] synthase II: fabF.
* 3-Oxostearoyl-[acp] <=> (3R)-3-Hydroxyoctadecanoyl-[acyl-carrier protein]. 3-Oxostearoyl-[acp] + NADPH + H+ <=> (3R)-3-Hydroxyoctadecanoyl-[acyl-carrier protein] + NADP+ (R07763, EC 1.1.1.100). Catalysed by 3-oxoacyl-[acyl-carrier protein] reductase: fabG.
* (3R)-3-Hydroxyoctadecanoyl-[acyl-carrier protein] <=> (2E)-Octadecenoyl-[acp]. (3R)-3-Hydroxyoctadecanoyl-[acyl-carrier protein] <=> (2E)-Octadecenoyl-[acp] + H2O (R07764, EC 2.3.1.-, 4.2.1.-). Catalysed by 3-hydroxyacyl-[acyl-carrier-protein] dehydratase: fabZ.

## Other genes on the map
* acpP1 (CAQ16704_0296): acyl carrier protein [K02078]

## Modules complete in this genome
* Fatty acid biosynthesis, initiation (M00082)
